DNA replication in Neolewinella aurantiaca

Class: Genetic information processing. Proteins placed by automatic annotation (unreviewed entries).

Member: ribonucleoside-diphosphate reductase (EC 1.17.4.1). Genes: FUA23_12305 (A0A5C7FNF3)
  a 2'-deoxyribonucleoside 5'-diphosphate + [thioredoxin]-disulfide + H2O = a ribonucleoside 5'-diphosphate + [thioredoxin]-dithiol [RHEA:23252]
Other members. Genes: FUA23_12310 (A0A5C7FH41)
